Taurine and hypotaurine metabolism - Corynebacterium ammoniagenes
KEGG pathway camg00430
Organism: Corynebacterium ammoniagenes (Prokaryotes > Bacteria > Actinomycetota > Corynebacterium)
Derived from the reference map by orthology, which does not show that the pathway is active here.
Class: Metabolism > Metabolism of other amino acids

Phosphate acetyltransferase-acetate kinase pathway, acetyl-CoA => acetate (module M00579, complete in this genome):
(1) Acetyl-CoA <=> Acetyl phosphate. Acetyl-CoA + Orthophosphate <=> CoA + Acetyl phosphate (R00230, EC 2.3.1.8). Catalysed by phosphate acetyltransferase: CAMM_11440.
(2) Acetyl phosphate <=> Acetate. ATP + Acetate <=> ADP + Acetyl phosphate (R00315, EC 2.7.2.1). Catalysed by acetate kinase: CAMM_11435.

Further reactions:
* L-Alanine <=> Pyruvate. L-Alanine + NAD+ + H2O <=> Pyruvate + Ammonia + NADH + H+ (R00396, EC 1.4.1.1). Catalysed by alanine dehydrogenase: CAMM_10290.

Modules complete in this genome:
* Phosphate acetyltransferase-acetate kinase pathway, acetyl-CoA => acetate (M00579)
